Vesicle trafficking > exocytic trafficking > Exocyst complex
Citrus clementina, MapMan bin assignment (PLAZA 5.0)

Identifier: 22.5.1
Parent bin: Vesicle trafficking > exocytic trafficking
Child terms with annotated genes: Vesicle trafficking > exocytic trafficking > Exocyst complex > component EXO70 (15); Vesicle trafficking > exocytic trafficking > Exocyst complex > component SEC3 (1); Vesicle trafficking > exocytic trafficking > Exocyst complex > component SEC5 (1); Vesicle trafficking > exocytic trafficking > Exocyst complex > component SEC6 (2); Vesicle trafficking > exocytic trafficking > Exocyst complex > component SEC8 (1); Vesicle trafficking > exocytic trafficking > Exocyst complex > component SEC10 (1); Vesicle trafficking > exocytic trafficking > Exocyst complex > component SEC15 (2); Vesicle trafficking > exocytic trafficking > Exocyst complex > component EXO84 (4)

Vesicle trafficking > exocytic trafficking > Exocyst complex > component EXO70 (15):
- LOC18034694 (exocyst complex component EXO70B1)
- LOC18035134 (exocyst complex component EXO70H1)
- LOC18036516 (exocyst complex component EXO70A1)
- LOC18037870 (exocyst complex component EXO70A1)
- LOC18037929 (exocyst complex component EXO70A1)
- LOC18038608 (exocyst complex component EXO70H1)
- LOC18039134 (exocyst complex component EXO70E2)
- LOC18042778 (exocyst complex component EXO70A1)
- LOC18043963 (exocyst complex component EXO70H1)
- LOC18044685 (exocyst complex component EXO70B1)
- LOC18045937 (exocyst complex component EXO70B1)
- LOC18049726 (exocyst complex component EXO70E2)
- LOC18052258 (exocyst complex component EXO70A1)
- LOC18052946 (exocyst complex component EXO70B1)
- LOC18054112 (exocyst complex component EXO70A1)

Vesicle trafficking > exocytic trafficking > Exocyst complex > component SEC3 (1):
LOC18041580

Vesicle trafficking > exocytic trafficking > Exocyst complex > component SEC5 (1):
- LOC18042821 (exocyst complex component SEC5A)

Vesicle trafficking > exocytic trafficking > Exocyst complex > component SEC6 (2):
- LOC18041102 (exocyst complex component SEC6)
- LOC18041101 (exocyst complex component SEC6)

Vesicle trafficking > exocytic trafficking > Exocyst complex > component SEC8 (1):
LOC18045640

Vesicle trafficking > exocytic trafficking > Exocyst complex > component SEC10 (1):
- LOC18048240 (exocyst complex component SEC10b)

Vesicle trafficking > exocytic trafficking > Exocyst complex > component SEC15 (2):
LOC18039514, LOC18050247

Vesicle trafficking > exocytic trafficking > Exocyst complex > component EXO84 (4):
- LOC18037586 (exocyst complex component EXO84B)
- LOC18043938 (exocyst complex component EXO84A)
- LOC18050287 (exocyst complex component EXO84B)
- LOC18051383 (exocyst complex component EXO84C)
